Pyruvate metabolism in Streptobacillus moniliformis DSM 12112
Subsystem of EMBL GEMs Streptobacillus moniliformis DSM 12112, a genome-scale metabolic model of Streptobacillus moniliformis DSM 12112. It holds 9 reactions and 7 genes.
The model file names no subsystems; reactions are grouped by the subsystem or pathway that their identifiers have in BiGG, VMH, KEGG or MetaCyc, so a group may be only a fragment of its pathway.

- Acetate + ATP <-> Acetyl phosphate + ADP in the cytosol. Acetate kinase (EC 2.7.2.15), encoded by SMON_RS00375 or SMON_RS04065.
- Acetyl-CoA + Phosphate <-> Acetyl phosphate + CoA in the cytosol. Phosphotransacetylase (EC 2.3.1.8), encoded by pta.
- Acetol + H+ + NADPH -> (S)-Propane-1,2-diol + NADP+ in the cytosol. Aldose reductase (acetol), no gene assigned.
- CoA + Pyruvate -> Acetyl-CoA + Formate in the cytosol. Pyruvate formate lyase (EC 2.3.1.54), encoded by pflB or (pflA and pflB).
- Acetaldehyde + CoA + NAD+ <-> Acetyl-CoA + H+ + NADH in the cytosol. Acetaldehyde dehydrogenase (acetylating) (EC 1.2.1.10), encoded by adhE.
- Acetyl-CoA + 2 H+ + 2 NADH -> CoA + Ethanol + 2 NAD+ in the cytosol. Acetaldehyde dehydrogenase, encoded by adhE.
- Ethanol + NAD+ <-> Acetaldehyde + H+ + NADH in the cytosol. Alcohol dehydrogenase (ethanol) (EC 1.1.1.71), encoded by adhP or adhE.
- Acetaldehyde + H+ + NADH -> Ethanol + NAD+ in the cytosol. Alcohol dehydrogenase  reverse rxn  acetaldehyde   ethanol (EC 1.1.1.71), encoded by adhP.
- H+ + H2O + 1.5 O2 + Phosphate + Pyruvate -> Acetyl phosphate + CO2 + 2 Hydrogen peroxide in the cytosol. Pyruvate Oxidase (2), no gene assigned.

Genes: adhE, SMON_RS00375, SMON_RS04065, adhP, pflB, pflA, pta